A KEGG organism pathway
Organism: Niallia circulans (Prokaryotes > Bacteria > Bacilli > Niallia)
Projected from a reference pathway through KEGG orthologs, so not all of it need apply to this organism.

[Reaction sequence 1]
1. D-Glucuronate <=> D-Fructuronate (R01482, EC 5.3.1.12). Catalysed by glucuronate isomerase: C2I06_21545, C2I06_17625.
2. D-Fructuronate <=> D-Mannonate. D-Mannonate + NAD+ <=> D-Fructuronate + NADH + H+ (R02454, EC 1.1.1.57). Catalysed by fructuronate reductase: C2I06_21550.
3. D-Mannonate <=> 2-Dehydro-3-deoxy-D-gluconate. D-Mannonate <=> 2-Dehydro-3-deoxy-D-gluconate + H2O (R05606, EC 4.2.1.8). Catalysed by mannonate dehydratase: uxuA (C2I06_21535), uxuA (C2I06_24325); mannonate dehydratase: C2I06_08725, C2I06_14695.
4. 2-Dehydro-3-deoxy-D-gluconate <=> 2-Dehydro-3-deoxy-6-phospho-D-gluconate. ATP + 2-Dehydro-3-deoxy-D-gluconate <=> ADP + 2-Dehydro-3-deoxy-6-phospho-D-gluconate (R01541, EC 2.7.1.45). Catalysed by 2-dehydro-3-deoxygluconokinase: C2I06_12705, C2I06_15630, C2I06_17405.
5. 2-Dehydro-3-deoxy-6-phospho-D-gluconate <=> Pyruvate + D-Glyceraldehyde 3-phosphate. 2-Dehydro-3-deoxy-6-phospho-D-gluconate <=> D-Glyceraldehyde 3-phosphate + Pyruvate (R05605, EC 4.1.2.14). Catalysed by 2-dehydro-3-deoxyphosphogluconate aldolase / (4S)-4-hydroxy-2-oxoglutarate aldolase: C2I06_01585, C2I06_12710, C2I06_15380, C2I06_15625.

[Further reactions]
  UDP-glucose <=> UDP-glucuronate. UDP-glucose + H2O + 2 NAD+ <=> UDP-glucuronate + 2 NADH + 2 H+ (R00286, EC 1.1.1.22). Catalysed by UDPglucose 6-dehydrogenase: C2I06_15960, C2I06_14430.
  beta-D-Glucuronoside => D-Glucuronate. H2O + beta-D-Glucuronoside <=> D-Glucuronate + Alcohol (R01478, EC 3.2.1.31). Catalysed by beta-glucuronidase: C2I06_24315.
  Xylitol <=> D-Xylulose. Xylitol + NAD+ <=> D-Xylulose + NADH + H+ (R01896, EC 1.1.1.14). Catalysed by L-iditol 2-dehydrogenase: C2I06_13660, C2I06_13665, C2I06_13275.
  D-Xylulose <=> D-Xylulose 5-phosphate. ATP + D-Xylulose <=> ADP + D-Xylulose 5-phosphate (R01639, EC 2.7.1.17). Catalysed by xylulokinase: xylB (C2I06_11290).
  Pectin => Pectate. Pectin + n H2O <=> n Methanol + Pectate (R02362, EC 3.1.1.11). Catalysed by pectinesterase: C2I06_17570.
  D-Glucose 1-phosphate => UDP-glucose. UTP + D-Glucose 1-phosphate <=> Diphosphate + UDP-glucose (R00289, EC 2.7.7.9). Catalysed by UTP--glucose-1-phosphate uridylyltransferase: galU (C2I06_14120), galU (C2I06_16460).
  D-Galacturonate <=> D-Tagaturonate (R01983, EC 5.3.1.12). Catalysed by glucuronate isomerase: C2I06_21545, C2I06_17625.
  D-Altronate => 2-Dehydro-3-deoxy-D-gluconate. D-Altronate <=> 2-Dehydro-3-deoxy-D-gluconate + H2O (R01540, EC 4.2.1.7). Catalysed by altronate hydrolase: C2I06_17620.
  L-Xylulose <=> L-Xylulose 1-phosphate. ATP + L-Xylulose <=> ADP + L-Xylulose 1-phosphate (R01902, EC 2.7.1.5). Catalysed by rhamnulokinase: rhaB (C2I06_00995).
  L-Xylulose 1-phosphate <=> Glycerone phosphate + Glycolaldehyde (R01785, EC 4.1.2.19). Catalysed by rhamnulose-1-phosphate aldolase: rhaD (C2I06_01040).
  D-Xylonate <=> 2-Dehydro-3-deoxy-D-xylonate. D-Xylonate <=> 2-Dehydro-3-deoxy-D-xylonate + H2O (R02429, EC 4.2.1.82). Catalysed by xylonate dehydratase: C2I06_01715.
  2-Dehydro-3-deoxy-D-xylonate <=> Pyruvate. 2-Dehydro-3-deoxy-D-xylonate <=> Pyruvate + Glycolaldehyde (R01782, EC 4.1.2.28). Catalysed by 2-dehydro-3-deoxy-D-pentonate aldolase: C2I06_01710.
  D-Xylose <=> D-Xylulose (R01432, EC 5.3.1.5). Catalysed by xylose isomerase: xylA (C2I06_11295).
  Xylitol => D-Xylose. Xylitol + Oxygen <=> D-Xylose + Hydrogen peroxide (R07152, EC 1.1.3.41). Catalysed by alditol oxidase: C2I06_21335.
  5-Dehydro-4-deoxy-D-glucuronate <=> (4S)-4,6-Dihydroxy-2,5-dioxohexanoate (R04383, EC 5.3.1.17). Catalysed by 4-deoxy-L-threo-5-hexosulose-uronate ketol-isomerase: C2I06_12700.
  2-Dehydro-3-deoxy-D-gluconate <=> (4S)-4,6-Dihydroxy-2,5-dioxohexanoate. 2-Dehydro-3-deoxy-D-gluconate + NAD+ <=> (4S)-4,6-Dihydroxy-2,5-dioxohexanoate + NADH + H+ (R01542, EC 1.1.1.127). Catalysed by 2-dehydro-3-deoxy-D-gluconate 5-dehydrogenase: kduD (C2I06_08715).
  D-Ribulose 5-phosphate <=> D-Xylulose 5-phosphate (R01529, EC 5.1.3.1). Catalysed by ribulose-phosphate 3-epimerase: C2I06_00960, rpe (C2I06_15910).
  L-Arabinose <=> L-Ribulose (R01761, EC 5.3.1.4). Catalysed by L-arabinose isomerase: C2I06_15155.
  L-Ribulose 5-phosphate <=> L-Xylulose 5-phosphate (R03244, EC 5.1.3.22). Catalysed by L-ribulose-5-phosphate 3-epimerase: C2I06_15065.
  L-Ribulose 5-phosphate <=> D-Xylulose 5-phosphate (R05850, EC 5.1.3.4). Catalysed by L-ribulose-5-phosphate 4-epimerase: araD (C2I06_13270), araD (C2I06_15150).

The pathway described above: Pentose and glucuronate interconversions - Niallia circulans
KEGG pathway bcir00040
Class: Metabolism > Carbohydrate metabolism

[Modules complete in this genome]
  Glucuronate degradation, glucuronate => pyruvate + glyceraldehyde-3P (M00061)
